One carbon pool by folate - Candidatus Kinetoplastidibacterium kentomonadis
KEGG pathway kso00670
Organism: Candidatus Kinetoplastidibacterium kentomonadis (Prokaryotes > Bacteria > Betaproteobacteria > Kinetoplastidibacterium)
The steps and any description are KEGG's general ones. This genome's genes are matched to them by orthology.
Class: Metabolism > Metabolism of cofactors and vitamins

[C1-unit interconversion, prokaryotes (module M00140, partly present)]
1. Tetrahydrofolate <=> 5,10-Methylenetetrahydrofolate. 5,10-Methylenetetrahydrofolate + Glycine + H2O <=> Tetrahydrofolate + L-Serine (R00945, EC 2.1.2.1). Catalysed by glycine hydroxymethyltransferase: glyA1 (CKSOR_00584).
2. 5,10-Methylenetetrahydrofolate <=> 5,10-Methenyltetrahydrofolate. 5,10-Methylenetetrahydrofolate + NADP+ <=> 5,10-Methenyltetrahydrofolate + NADPH (R01220, EC 1.5.1.5). Catalysed by methylenetetrahydrofolate dehydrogenase (NADP+) / methenyltetrahydrofolate cyclohydrolase: folD (CKSOR_00282).
3. 5,10-Methenyltetrahydrofolate <=> 10-Formyltetrahydrofolate. 5,10-Methenyltetrahydrofolate + H2O <=> 10-Formyltetrahydrofolate + H+ (R01655, EC 3.5.4.9). Catalysed by methylenetetrahydrofolate dehydrogenase (NADP+) / methenyltetrahydrofolate cyclohydrolase: folD.
4. 10-Formyltetrahydrofolate <=> Tetrahydrofolate. Reaction R00943. No gene is listed for this step.

[Further reactions]
L-Methionine => S-Adenosyl-L-methionine. Orthophosphate + Diphosphate + S-Adenosyl-L-methionine <=> ATP + L-Methionine + H2O (R00177, EC 2.5.1.6). Catalysed by S-adenosylmethionine synthetase: metK (CKSOR_00648).
5,10-Methylenetetrahydrofolate <=> Dihydrofolate. dUMP + 5,10-Methylenetetrahydrofolate <=> Dihydrofolate + dTMP (R02101, EC 2.1.1.45). Catalysed by thymidylate synthase: thyA (CKSOR_00091).
Dihydrofolate <=> Tetrahydrofolate. Tetrahydrofolate + NAD+ <=> Dihydrofolate + NADH + H+ (R00936, EC 1.5.1.3). Catalysed by dihydrofolate reductase: folA (CKSOR_00090).
Dihydrofolate <=> Tetrahydrofolate. Tetrahydrofolate + NADP+ <=> Dihydrofolate + NADPH + H+ (R00939, EC 1.5.1.3). Catalysed by dihydrofolate reductase: folA.
Folinic acid => 5,10-Methenyltetrahydrofolate. ATP + Folinic acid + H+ <=> ADP + Orthophosphate + 5,10-Methenyltetrahydrofolate (R02301, EC 6.3.3.2). Catalysed by 5-formyltetrahydrofolate cyclo-ligase: ygfA (CKSOR_00646).
5,10-Methenyltetrahydrofolate => Tetrahydrofolate. 5'-Phosphoribosylglycinamide + 5,10-Methenyltetrahydrofolate + H2O <=> 5'-Phosphoribosyl-N-formylglycinamide + Tetrahydrofolate (R04326, EC 2.1.2.2). Catalysed by phosphoribosylglycinamide formyltransferase 1: purN (CKSOR_00223).
10-Formyltetrahydrofolate <=> Tetrahydrofolate. 10-Formyltetrahydrofolate + 5'-Phosphoribosylglycinamide <=> Tetrahydrofolate + 5'-Phosphoribosyl-N-formylglycinamide (R04325, EC 2.1.2.2). Catalysed by phosphoribosylglycinamide formyltransferase 1: purN.
10-Formyltetrahydrofolate <=> Tetrahydrofolate. 10-Formyltetrahydrofolate + 1-(5'-Phosphoribosyl)-5-amino-4-imidazolecarboxamide <=> Tetrahydrofolate + 1-(5'-Phosphoribosyl)-5-formamido-4-imidazolecarboxamide (R04560, EC 2.1.2.3). Catalysed by phosphoribosylaminoimidazolecarboxamide formyltransferase / IMP cyclohydrolase: purH (CKSOR_00522).
Folate => Tetrahydrofolate. Tetrahydrofolate + 2 NAD+ <=> Folate + 2 NADH + 2 H+ (R00937, EC 1.5.1.3). Catalysed by dihydrofolate reductase: folA.
Folate => Tetrahydrofolate. Tetrahydrofolate + 2 NADP+ <=> Folate + 2 NADPH + 2 H+ (R00940, EC 1.5.1.3). Catalysed by dihydrofolate reductase: folA.
Folate <=> Dihydrofolate. Dihydrofolate + NAD+ <=> Folate + NADH + H+ (R02235, EC 1.5.1.3). Catalysed by dihydrofolate reductase: folA.
Folate <=> Dihydrofolate. Dihydrofolate + NADP+ <=> Folate + NADPH + H+ (R02236, EC 1.5.1.3). Catalysed by dihydrofolate reductase: folA.

[Other genes on the map]
lpdA (CKSOR_00285): Dihydrolipoyl dehydrogenase [K00382; EC 1.8.1.4]
lpd (CKSOR_00424): Dihydrolipoyl dehydrogenase [K00382; EC 1.8.1.4]
